# Protein homeostasis > proteolysis > serine-type peptidase activities > mitochondrion Clp-type protease complex > proteolytic component ClpP2

Organism: Trochodendron aralioides
Source: MapMan bin assignment (PLAZA 5.0)

Genes assigned to this bin (2):
- TAR375G0199
- TAR626G1468

Identifier: 19.4.2.8.1
Parent bin: Protein homeostasis > proteolysis > serine-type peptidase activities > mitochondrion Clp-type protease complex
